One subsystem of AGORA2 Bacillus atrophaeus Detrick 3, a genome-scale metabolic model of Bacillus atrophaeus Detrick 3, version 2.01: 13 reactions and 22 genes.

1. Lysine biosynthesis AAA pathway 2/AcetylCoA to Lysine
   N2-Acetyl-L-aminoadipyl-delta-phosphate + NADPH → N2-Acetyl-L-aminoadipate semialdehyde + NADP+ + phosphate  (cytosol)
   Genes: BATRDET3_RS14730 or WP_003328886.1
   MetaNetX MNXR22677

2. N2-(D-1-carboxylethyl)-L-lysine:NADP+ oxidoreductase (L-lysine-forming)
   H2O + Lysopine + NADP+ ⇌ H+ + L-lysine + NADPH + Pyruvate  (cytosol)
   Genes: BATRDET3_RS20265 or WP_003327412.1 or BATRDET3_RS02225 or WP_003326001.1 or WP_003325531.1

3. Lysine 2,3-aminomutase (EC 5.4.3.2)
   L-lysine ⇌ (3S)-3,6-Diaminohexanoate  (cytosol)
   Genes: BATRDET3_RS04085 or WP_003325749.1
   MetaNetX MNXR3345

4. lysine decarboxylase, EC 4.1.1.18
   H+ + L-lysine → 1,5-Diaminopentane + CO2  (cytosol)
   Genes: BATRDET3_RS15795 or AAHT65_RS14735 [WP_003329126.1]
   MetaNetX MNXR3346

5. 4-hydroxy-tetrahydrodipicolinate synthase
   L-Aspartate 4-semialdehyde + Pyruvate ⇌ 4-hydroxy-tetrahydrodipicolinate + H2O + H+  (cytosol)
   Genes: 720558.3.1760.peg or 720558.3.3110.peg

6. 4-hydroxy-tetrahydrodipicolinate reductase
   4-hydroxy-tetrahydrodipicolinate + H+ + NADH ⇌ H2O + NAD+ + 2,3,4,5-Tetrahydrodipicolinate  (cytosol)
   Genes: 720558.3.231.peg

7. L,L-diaminopimelate aminotransferase (irreversible)
   L-glutamate + H2O + H+ + 2,3,4,5-Tetrahydrodipicolinate → LL-2,6-Diaminoheptanedioate + 2-Oxoglutarate  (cytosol)
   Genes: 720558.3.3380.peg

8. diaminopimelate epimerase, EC 5.1.1.7
   LL-2,6-Diaminoheptanedioate ⇌ meso-2,6-Diaminoheptanedioate  (cytosol)
   Genes: WP_003327106.1 or BATRDET3_RS07950
   MetaNetX MNXR1432

9. diaminopimelate decarboxylase, EC 4.1.1.20
   meso-2,6-Diaminoheptanedioate + H+ → CO2 + L-lysine  (cytosol)
   Genes: 720558.3.652_21.peg
   MetaNetX MNXR1430

10. Acetyl-L,L-diaminopimelate aminotransferase, EC 2.6.1.-
   2-Oxoglutarate + N6-Acetyl-LL-2,6-diaminoheptanedioate ⇌ N Acetyl L 2 amino 6 oxopimelate + L-glutamate  (cytosol)
   Genes: 720558.3.3379.peg
   MetaNetX MNXR36038

11. D-2,6-Diaminohexanoic acid 5,6-aminomutase
   D-lysine ⇌ 2,5-Diaminohexanoate  (cytosol)
   Genes: AAHT65_RS11515 [WP_013390445.1]

12. N-acetyl-L,L-diaminopimelate deacetylase irreversible
   H2O + N6-Acetyl-LL-2,6-diaminoheptanedioate → LL-2,6-Diaminoheptanedioate + Acetate  (cytosol)
   Genes: 720558.3.1661_17.peg

13. D-Lysine:2-oxocarboxylate aminotransferase
   2-Oxocarboxylate + D-lysine ⇌ 6-amino-2-oxohexanoic acid + D-Amino acid + H+  (cytosol)
   Genes: WP_003327785.1

Genes: 720558.3.3380.peg, 720558.3.231.peg, 720558.3.1760.peg, 720558.3.3110.peg, BATRDET3_RS14730, WP_003328886.1, 720558.3.3379.peg, BATRDET3_RS20265, WP_003327412.1, BATRDET3_RS02225, WP_003326001.1, WP_003325531.1, AAHT65_RS11515, 720558.3.1661_17.peg, 720558.3.652_21.peg, WP_003327106.1, BATRDET3_RS07950, WP_003327785.1, BATRDET3_RS04085, WP_003325749.1, BATRDET3_RS15795, AAHT65_RS14735

Subsystem: Lysine metabolism